A KEGG organism pathway
Organism: Plantibacter sp. PA-3-X8 (Prokaryotes > Bacteria > Actinomycetota > Plantibacter)
The steps and any description are KEGG's general ones. This genome's genes are matched to them by orthology.
Only part of this genome's gene assignments is listed here.

Reactions:
  5-Aminopentanamide => 5-Aminopentanoate. 5-Aminopentanamide + H2O <=> 5-Aminopentanoate + Ammonia (R02273, EC 3.5.1.30). Catalysed by 5-aminopentanamidase: EAO79_02825.
  5-Aminopentanoate <=> 5-Oxopentanoate. 5-Aminopentanoate + 2-Oxoglutarate <=> 5-Oxopentanoate + L-Glutamate (R02274, EC 2.6.1.48). Catalysed by 4-aminobutyrate aminotransferase / (S)-3-amino-2-methylpropionate transaminase / 5-aminovalerate transaminase: gabT (EAO79_08110), gabT (EAO79_16000), EAO79_16245.
  5-Oxopentanoate <=> Glutarate. 5-Oxopentanoate + NAD+ + H2O <=> Glutarate + NADH + H+ (R02401, EC 1.2.1.20). Catalysed by succinate-semialdehyde dehydrogenase / glutarate-semialdehyde dehydrogenase: EAO79_01455, EAO79_08105.
  Glutaryl-CoA => Crotonoyl-CoA. Glutaryl-CoA + Electron-transferring flavoprotein <=> Crotonoyl-CoA + Reduced electron-transferring flavoprotein + CO2 (R02488, EC 1.3.8.6). Catalysed by glutaryl-CoA dehydrogenase: EAO79_16685.
  Acetoacetyl-CoA => Acetyl-CoA. 2 Acetyl-CoA <=> CoA + Acetoacetyl-CoA (R00238, EC 2.3.1.9). Catalysed by acetyl-CoA C-acetyltransferase: EAO79_04215, EAO79_05525.
  Enzyme N6-(dihydrolipoyl)lysine => Enzyme N6-(lipoyl)lysine. Enzyme N6-(dihydrolipoyl)lysine + NAD+ <=> Enzyme N6-(lipoyl)lysine + NADH + H+ (R07618, EC 1.8.1.4). Catalysed by dihydrolipoyl dehydrogenase: lpdA (EAO79_13465).
  4-Trimethylammoniobutanal => 4-Trimethylammoniobutanoate. 4-Trimethylammoniobutanal + NAD+ + H2O <=> 4-Trimethylammoniobutanoate + NADH + H+ (R03283, EC 1.2.1.3). Catalysed by aldehyde dehydrogenase (NAD+): EAO79_10695, EAO79_15825.

Name of this pathway: Lysine degradation - Plantibacter sp. PA-3-X8
KEGG pathway plap00310
Class: Metabolism > Amino acid metabolism
